Aromatic Compound degradation in Bacillus badius SGD V 25
Subsystem of EMBL GEMs Bacillus badius SGD V 25, a genome-scale metabolic model of Bacillus badius SGD V 25. It holds 3 reactions and 1 gene.
The model file names no subsystems; reactions are grouped by the subsystem or pathway that their identifiers have in BiGG, VMH, KEGG or MetaCyc, so a group may be only a fragment of its pathway.

1. Benzyl alcohol dehydrogenase, EC 1.1.1.90
   NAD+ + Benzyl alcohol <=> H+ + NADH + Benzaldehyde  (cytosol)

2. Benzaldehyde dehydrogenase, EC 1.2.1.29
   H2O + NAD+ + Benzaldehyde => 2 H+ + NADH + Benzoate  (cytosol)
   Genes: B1A98_RS15665

3. VNDH 2, EC 1.2.1.64
   H2O + NAD+ + 4-Hydroxybenzaldehyde => 4-Hydroxybenzoate + 2 H+ + NADH  (cytosol)
   Genes: B1A98_RS15665